MapMan bin: Coenzyme metabolism > iron-sulfur cluster assembly machinery > plastidial SUF system > assembly phase > SUF-SE sulfur transfer complex > component SUF-E1
Species: Musa acuminata
Database: MapMan bin assignment (PLAZA 5.0)
Identifier: 7.11.1.1.2.2
Parent bin: Coenzyme metabolism > iron-sulfur cluster assembly machinery > plastidial SUF system > assembly phase > SUF-SE sulfur transfer complex

Genes assigned to this bin (1):
- Ma04_g13150
